L-homocysteine biosynthesis in Botrytis galanthina

Class: Amino-acid biosynthesis. Proteins placed by automatic annotation (unreviewed entries).

Sub-pathway: L-homocysteine from S-adenosyl-L-homocysteine
Step 1 of 1: adenosylhomocysteinase (EC 3.13.2.1). Genes: BGAL_0431g00070 (A0A4S8QWJ9)
  S-adenosyl-L-homocysteine + H2O = L-homocysteine + adenosine [RHEA:21708]
